O-Antigen nucleotide sugar biosynthesis - Fusobacterium canifelinum
KEGG pathway fci00541
Organism: Fusobacterium canifelinum (Prokaryotes > Bacteria > Fusobacteriota > Fusobacterium)
Genes are placed on KEGG's reference pathway by orthology. The organism may not use every step.
Class: Metabolism > Glycan biosynthesis and metabolism

CMP-KDO biosynthesis, ribulose-5P => CMP-KDO (module M00063, complete in this genome):
1) D-Ribulose 5-phosphate <=> D-Arabinose 5-phosphate. D-Arabinose 5-phosphate <=> D-Ribulose 5-phosphate (R01530, EC 5.3.1.13). Catalysed by arabinose-5-phosphate isomerase: I6I83_07190.
2) D-Arabinose 5-phosphate => 3-Deoxy-D-manno-octulosonate 8-phosphate. 3-Deoxy-D-manno-octulosonate 8-phosphate + Orthophosphate <=> Phosphoenolpyruvate + D-Arabinose 5-phosphate + H2O (R03254, EC 2.5.1.55). Catalysed by 2-dehydro-3-deoxyphosphooctonate aldolase (KDO 8-P synthase): kdsA (I6I83_05440).
3) 3-Deoxy-D-manno-octulosonate 8-phosphate => 3-Deoxy-D-manno-octulosonate. 3-Deoxy-D-manno-octulosonate 8-phosphate + H2O <=> 3-Deoxy-D-manno-octulosonate + Orthophosphate (R03350, EC 3.1.3.45). Catalysed by 3-deoxy-D-manno-octulosonate 8-phosphate phosphatase (KDO 8-P phosphatase): I6I83_03865.
4) 3-Deoxy-D-manno-octulosonate => CMP-3-deoxy-D-manno-octulosonate. CTP + 3-Deoxy-D-manno-octulosonate <=> Diphosphate + CMP-3-deoxy-D-manno-octulosonate (R03351, EC 2.7.7.38). Catalysed by 3-deoxy-manno-octulosonate cytidylyltransferase (CMP-KDO synthetase): kdsB (I6I83_07585).

ADP-LDmanHep biosynthesis, sedoheptulose-7P => ADP-LDmanHep (module M00064, partly present):
1) Sedoheptulose 7-phosphate <=> D-glycero-beta-D-manno-Heptose 7-phosphate (R05645, EC 5.3.1.28). Catalysed by D-sedoheptulose 7-phosphate isomerase: gmhA (I6I83_09230).
2) D-glycero-beta-D-manno-Heptose 7-phosphate => D-glycero-beta-D-manno-Heptose 1,7-bisphosphate. ATP + D-glycero-beta-D-manno-Heptose 7-phosphate <=> ADP + D-glycero-beta-D-manno-Heptose 1,7-bisphosphate (R05646, EC 2.7.1.167). Catalysed by D-glycero-beta-D-manno-heptose-7-phosphate kinase: rfaE1 (I6I83_01990).
3) D-glycero-beta-D-manno-Heptose 1,7-bisphosphate => D-glycero-beta-D-manno-Heptose 1-phosphate. Reaction R05647. No gene is listed for this step.
4) D-glycero-beta-D-manno-Heptose 1-phosphate => ADP-D-glycero-beta-D-manno-heptose. ATP + D-glycero-beta-D-manno-Heptose 1-phosphate <=> Diphosphate + ADP-D-glycero-beta-D-manno-heptose (R05644, EC 2.7.7.70). Catalysed by D-glycero-beta-D-manno-heptose 1-phosphate adenylyltransferase: rfaE2 (I6I83_07040).
5) ADP-D-glycero-beta-D-manno-heptose <=> ADP-L-glycero-beta-D-manno-heptose (R05176, EC 5.1.3.20). Catalysed by ADP-L-glycero-D-manno-heptose 6-epimerase: rfaD (I6I83_02345).

dTDP-L-Rha biosynthesis, Glc-1P => dTDP-L-Rha (module M00793, partly present):
1) D-Glucose 1-phosphate => dTDP-glucose. Reaction R02328. No gene is listed for this step.
2) dTDP-glucose => dTDP-4-oxo-6-deoxy-D-glucose. dTDP-glucose <=> dTDP-4-oxo-6-deoxy-D-glucose + H2O (R06513, EC 4.2.1.46). Catalysed by dTDP-glucose 4,6-dehydratase: I6I83_02490.
3) dTDP-4-oxo-6-deoxy-D-glucose <=> dTDP-4-dehydro-beta-L-rhamnose (R06514, EC 5.1.3.13). Catalysed by dTDP-4-dehydrorhamnose 3,5-epimerase: rfbC (I6I83_02355).
4) dTDP-4-dehydro-beta-L-rhamnose => dTDP-L-rhamnose. dTDP-L-rhamnose + NADP+ <=> dTDP-4-dehydro-beta-L-rhamnose + NADPH + H+ (R02777, EC 1.1.1.133). Catalysed by dTDP-4-dehydrorhamnose reductase: rfbD (I6I83_02360).

UDP-ManNAc3NAcA biosynthesis, UDP-GlcNAc => UDP-ManNAc3NAcA (module M01035, partly present):
1) UDP-N-acetyl-alpha-D-glucosamine => UDP-N-acetyl-2-amino-2-deoxy-D-glucuronate. UDP-N-acetyl-alpha-D-glucosamine + 2 NAD+ + H2O <=> UDP-N-acetyl-2-amino-2-deoxy-D-glucuronate + 2 NADH + 2 H+ (R00421, EC 1.1.1.136). Catalysed by UDP-N-acetyl-D-glucosamine/UDP-N-acetyl-D-galactosamine dehydrogenase: I6I83_02385.
2) UDP-N-acetyl-2-amino-2-deoxy-D-glucuronate => UDP-2-acetamido-2-deoxy-alpha-D-ribo-hex-3-uluronate. UDP-N-acetyl-2-amino-2-deoxy-D-glucuronate + NAD+ <=> UDP-2-acetamido-2-deoxy-alpha-D-ribo-hex-3-uluronate + NADH + H+ (R10140, EC 1.1.1.335). Catalysed by UDP-N-acetyl-2-amino-2-deoxyglucuronate dehydrogenase: I6I83_02410.
3) UDP-2-acetamido-2-deoxy-alpha-D-ribo-hex-3-uluronate => UDP-2-acetamido-3-amino-2,3-dideoxy-alpha-D-glucuronate. Reaction R10141. No gene is listed for this step.
4) UDP-2-acetamido-3-amino-2,3-dideoxy-alpha-D-glucuronate => UDP-2,3-diacetamido-2,3-dideoxy-alpha-D-glucuronate. Reaction R10100. No gene is listed for this step.
5) UDP-2,3-diacetamido-2,3-dideoxy-alpha-D-glucuronate <=> UDP-2,3-diacetamido-2,3-dideoxy-alpha-D-mannuronate (R09600, EC 5.1.3.23). Catalysed by UDP-GlcNAc3NAcA epimerase: wecB (I6I83_02405).

Further reactions:
- UDP-N-acetyl-alpha-D-glucosamine => UDP-2-acetamido-2,6-dideoxy-beta-L-arabino-hexos-4-ulose. UDP-N-acetyl-alpha-D-glucosamine <=> UDP-2-acetamido-2,6-dideoxy-beta-L-arabino-hexos-4-ulose + H2O (R09697, EC 4.2.1.115). Catalysed by UDP-N-acetylglucosamine 4,6-dehydratase: pseB (I6I83_02425).
- 2,4-Bis(acetamido)-2,4,6-trideoxy-beta-L-altropyranose => Pseudaminic acid. 2,4-Bis(acetamido)-2,4,6-trideoxy-beta-L-altropyranose + Phosphoenolpyruvate + H2O <=> Pseudaminic acid + Orthophosphate (R09841, EC 2.5.1.97). Catalysed by pseudaminic acid synthase: pseI (I6I83_02445).
- Sedoheptulose 7-phosphate <=> D-glycero-alpha-D-manno-Heptose 7-phosphate (R09769, EC 5.3.1.28). Catalysed by D-sedoheptulose 7-phosphate isomerase: gmhA.
- UDP-N-acetyl-D-galactosamine => UDP-N-acetyl-D-galactosaminuronic acid. UDP-N-acetyl-D-galactosamine + 2 NAD+ + H2O <=> UDP-N-acetyl-D-galactosaminuronic acid + 2 NADH + 2 H+ (R06894, EC 1.1.1.-). Catalysed by UDP-N-acetyl-D-glucosamine/UDP-N-acetyl-D-galactosamine dehydrogenase: I6I83_02385.
- UDP-2-acetamido-4-dehydro-2,6-dideoxyglucose => UDP-2-acetamido-4-amino-2,4,6-trideoxy-D-galactose. UDP-2-acetamido-4-dehydro-2,6-dideoxyglucose + L-Glutamate <=> UDP-2-acetamido-4-amino-2,4,6-trideoxy-D-galactose + 2-Oxoglutarate (R13442, EC 2.6.1.-). Catalysed by UDP-4-amino-4,6-dideoxy-N-acetyl-beta-L-altrosamine / UDP-2-acetamido-4-dehydro-2,6-dideoxyglucose transaminase: I6I83_02380.
- N-Acetylneuraminate => N-Acetyl-D-mannosamine. N-Acetylneuraminate <=> N-Acetyl-D-mannosamine + Pyruvate (R01811, EC 4.1.3.3). Catalysed by N-acetylneuraminate lyase: I6I83_10450.
- D-Glucose 1-phosphate <=> UDP-glucose. UTP + D-Glucose 1-phosphate <=> Diphosphate + UDP-glucose (R00289, EC 2.7.7.9). Catalysed by UTP--glucose-1-phosphate uridylyltransferase: galU (I6I83_05250).
- N-Acetyl-alpha-D-glucosamine 1-phosphate => UDP-N-acetyl-alpha-D-glucosamine. UTP + N-Acetyl-alpha-D-glucosamine 1-phosphate <=> Diphosphate + UDP-N-acetyl-alpha-D-glucosamine (R00416, EC 2.7.7.23). Catalysed by bifunctional UDP-N-acetylglucosamine pyrophosphorylase / glucosamine-1-phosphate N-acetyltransferase: glmU (I6I83_00275).

Modules complete in this genome:
- CMP-KDO biosynthesis, ribulose-5P => CMP-KDO (M00063)
